MapMan bin: Protein biosynthesis > ribosome biogenesis > rRNA biosynthesis > post-transcriptional rRNA modification > pseudouridylation > rRNA pseudouridine synthase (RsuA)
Species: Zea mays
Database: MapMan bin assignment (MapMan store resource 537)
Identifier: 17.1.1.2.2.2
Parent bin: Protein biosynthesis > ribosome biogenesis > rRNA biosynthesis > post-transcriptional rRNA modification > pseudouridylation

Genes assigned to this bin (1):
- LOC100285657 (Putative rRNA large subunit pseudouridine synthase SVR1, chloroplastic)
